# Valine, leucine and isoleucine biosynthesis - Celeribacter ethanolicus
KEGG pathway ceh00290
Organism: Celeribacter ethanolicus (Prokaryotes > Bacteria > Alphaproteobacteria > Celeribacter)
Projected from a reference pathway through KEGG orthologs, so not all of it need apply to this organism.
Class: Metabolism > Amino acid metabolism

Valine/isoleucine biosynthesis, pyruvate => valine / 2-oxobutanoate => isoleucine (module M00019, complete in this genome)
1. Pyruvate => (S)-2-Acetolactate. (S)-2-Acetolactate + CO2 <=> 2 Pyruvate (R00226, EC 2.2.1.6). Catalysed by acetolactate synthase I/II/III large subunit: CEW89_01315; acetolactate synthase I/III small subunit: CEW89_01310.
2. (S)-2-Acetolactate <=> 3-Hydroxy-3-methyl-2-oxobutanoic acid (R05071, EC 1.1.1.86). Catalysed by ketol-acid reductoisomerase: CEW89_07715.
3. 3-Hydroxy-3-methyl-2-oxobutanoic acid <=> (R)-2,3-Dihydroxy-3-methylbutanoate. (R)-2,3-Dihydroxy-3-methylbutanoate + NADP+ <=> 3-Hydroxy-3-methyl-2-oxobutanoic acid + NADPH + H+ (R04440, EC 1.1.1.86). Catalysed by ketol-acid reductoisomerase: CEW89_07715.
- Alternative to steps 2-3: (S)-2-Acetolactate => (R)-2,3-Dihydroxy-3-methylbutanoate. (R)-2,3-Dihydroxy-3-methylbutanoate + NADP+ <=> (S)-2-Acetolactate + NADPH + H+ (R04439, EC 1.1.1.86). Catalysed by ketol-acid reductoisomerase: CEW89_07715.
4. (R)-2,3-Dihydroxy-3-methylbutanoate => 3-Methyl-2-oxobutanoic acid. (R)-2,3-Dihydroxy-3-methylbutanoate <=> 3-Methyl-2-oxobutanoic acid + H2O (R04441, EC 4.2.1.9). Catalysed by dihydroxy-acid dehydratase: CEW89_14015.
5. 3-Methyl-2-oxobutanoic acid => L-Valine. L-Valine + 2-Oxoglutarate <=> 3-Methyl-2-oxobutanoic acid + L-Glutamate (R01214, EC 2.6.1.42). Catalysed by branched-chain amino acid aminotransferase: CEW89_02425, CEW89_12485.
6. New starting compound: 2-Oxobutanoate => (S)-2-Aceto-2-hydroxybutanoate. Pyruvate + 2-Oxobutanoate <=> (S)-2-Aceto-2-hydroxybutanoate + CO2 (R08648, EC 2.2.1.6). Catalysed by acetolactate synthase I/II/III large subunit: CEW89_01315; acetolactate synthase I/III small subunit: CEW89_01310.
7. (S)-2-Aceto-2-hydroxybutanoate <=> (R)-3-Hydroxy-3-methyl-2-oxopentanoate (R05069, EC 1.1.1.86). Catalysed by ketol-acid reductoisomerase: CEW89_07715.
8. (R)-3-Hydroxy-3-methyl-2-oxopentanoate <=> (R)-2,3-Dihydroxy-3-methylpentanoate. (R)-2,3-Dihydroxy-3-methylpentanoate + NADP+ <=> (R)-3-Hydroxy-3-methyl-2-oxopentanoate + NADPH + H+ (R05068, EC 1.1.1.86). Catalysed by ketol-acid reductoisomerase: CEW89_07715.
9. (R)-2,3-Dihydroxy-3-methylpentanoate => (S)-3-Methyl-2-oxopentanoic acid. (R)-2,3-Dihydroxy-3-methylpentanoate <=> (S)-3-Methyl-2-oxopentanoic acid + H2O (R05070, EC 4.2.1.9). Catalysed by dihydroxy-acid dehydratase: CEW89_14015.
10. (S)-3-Methyl-2-oxopentanoic acid => L-Isoleucine. L-Isoleucine + 2-Oxoglutarate <=> (S)-3-Methyl-2-oxopentanoic acid + L-Glutamate (R02199, EC 2.6.1.42). Catalysed by branched-chain amino acid aminotransferase: CEW89_02425, CEW89_12485.

Leucine biosynthesis, 2-oxoisovalerate => 2-oxoisocaproate (module M00432, complete in this genome)
1. 3-Methyl-2-oxobutanoic acid + Acetyl-CoA => alpha-Isopropylmalate. alpha-Isopropylmalate + CoA <=> Acetyl-CoA + 3-Methyl-2-oxobutanoic acid + H2O (R01213, EC 2.3.3.13). Catalysed by 2-isopropylmalate synthase: CEW89_03140, CEW89_16565.
2. alpha-Isopropylmalate <=> (2R,3S)-3-Isopropylmalate. alpha-Isopropylmalate <=> 2-Isopropylmaleate + H2O (R03968, EC 4.2.1.33). Catalysed by 3-isopropylmalate/(R)-2-methylmalate dehydratase large subunit: leuC (CEW89_13675); 3-isopropylmalate/(R)-2-methylmalate dehydratase small subunit: leuD (CEW89_13680). Then: (2R,3S)-3-Isopropylmalate <=> 2-Isopropylmaleate + H2O (R04001, EC 4.2.1.33). Catalysed by 3-isopropylmalate/(R)-2-methylmalate dehydratase large subunit: leuC; 3-isopropylmalate/(R)-2-methylmalate dehydratase small subunit: leuD.
3. (2R,3S)-3-Isopropylmalate => 4-Methyl-2-oxopentanoate. (2R,3S)-3-Isopropylmalate + NAD+ <=> (2S)-2-Isopropyl-3-oxosuccinate + NADH + H+ (R04426, EC 1.1.1.85). Catalysed by 3-isopropylmalate dehydrogenase: leuB (CEW89_13710). Then: 4-Methyl-2-oxopentanoate + CO2 <=> (2S)-2-Isopropyl-3-oxosuccinate (R01652). Non-enzymatic.

Isoleucine biosynthesis, pyruvate => 2-oxobutanoate (module M00535, partly present)
1. Pyruvate => (R)-2-Methylmalate. Reaction R07399. No gene is listed for this step.
2. (R)-2-Methylmalate => 2-Methylmaleate. (R)-2-Methylmalate <=> 2-Methylmaleate + H2O (R03896, EC 4.2.1.35). Catalysed by 3-isopropylmalate/(R)-2-methylmalate dehydratase large subunit: leuC; 3-isopropylmalate/(R)-2-methylmalate dehydratase small subunit: leuD.
3. 2-Methylmaleate => D-erythro-3-Methylmalate. 2-Methylmaleate + H2O <=> D-erythro-3-Methylmalate (R03898, EC 4.2.1.35). Catalysed by 3-isopropylmalate/(R)-2-methylmalate dehydratase large subunit: leuC; 3-isopropylmalate/(R)-2-methylmalate dehydratase small subunit: leuD.
4. D-erythro-3-Methylmalate => 2-Oxobutanoate. 2-Oxobutanoate + CO2 + NADH + H+ <=> D-erythro-3-Methylmalate + NAD+ (R00994, EC 1.1.1.85). Catalysed by 3-isopropylmalate dehydrogenase: leuB.

Further reactions
- L-Threonine => 2-Oxobutanoate. L-Threonine <=> 2-Oxobutanoate + Ammonia (R00996, EC 4.3.1.19). Catalysed by threonine dehydratase: CEW89_12830.
- L-Leucine <=> 4-Methyl-2-oxopentanoate. L-Leucine + 2-Oxoglutarate <=> 4-Methyl-2-oxopentanoate + L-Glutamate (R01090, EC 2.6.1.42). Catalysed by branched-chain amino acid aminotransferase: CEW89_02425, CEW89_12485.

Modules complete in this genome
- Valine/isoleucine biosynthesis, pyruvate => valine / 2-oxobutanoate => isoleucine (M00019)
- Isoleucine biosynthesis, threonine => 2-oxobutanoate => isoleucine (M00570)
- Leucine biosynthesis, 2-oxoisovalerate => 2-oxoisocaproate (M00432)
